A KEGG organism pathway
Organism: Hymenobacter qilianensis (Prokaryotes > Bacteria > Bacteroidota > Hymenobacter)
The steps and any description are KEGG's general ones. This genome's genes are matched to them by orthology.

Reaction sequence 1 (genes listed for only part of it)
1. Geranylgeranyl diphosphate => Prephytoene diphosphate. 2 Geranylgeranyl diphosphate <=> Diphosphate + Prephytoene diphosphate (R02065, EC 2.5.1.32). Catalysed by 15-cis-phytoene synthase: H9L05_01295.
2. Prephytoene diphosphate => 15-cis-Phytoene. Prephytoene diphosphate <=> Diphosphate + 15-cis-Phytoene (R04218, EC 2.5.1.32). Catalysed by 15-cis-phytoene synthase: H9L05_01295.
3. 15-cis-Phytoene => 15,9'-dicis-Phytofluene. Reaction R09653. No gene is listed for this step.
4. 15,9'-dicis-Phytofluene => 9,15,9'-tricis-zeta-Carotene. Reaction R09654. No gene is listed for this step.
5. 9,15,9'-tricis-zeta-Carotene => 9,9'-dicis-zeta-Carotene. Reaction R09655. No gene is listed for this step.
6. 9,9'-dicis-zeta-Carotene => 7,9,9'-tricis-Neurosporene. Reaction R09656. No gene is listed for this step.
7. 7,9,9'-tricis-Neurosporene => 7,9,7',9'-tetracis-Lycopene. Reaction R09658. No gene is listed for this step.
8. 7,9,7',9'-tetracis-Lycopene => Lycopene. Reaction R07512. No gene is listed for this step.
9. From the product of step 2: 15-cis-Phytoene => all-trans-Phytofluene. 15-cis-Phytoene + Acceptor <=> all-trans-Phytofluene + Reduced acceptor (R09692, EC 1.3.99.28, 1.3.99.29, 1.3.99.31). Catalysed by phytoene desaturase: crtI (H9L05_01300).
10. all-trans-Phytofluene => all-trans-zeta-Carotene. all-trans-Phytofluene + Acceptor <=> all-trans-zeta-Carotene + Reduced acceptor (R04787, EC 1.3.99.28, 1.3.99.29, 1.3.99.31). Catalysed by phytoene desaturase: crtI.
11. all-trans-zeta-Carotene => all-trans-Neurosporene. all-trans-zeta-Carotene + Reduced acceptor + Oxygen <=> all-trans-Neurosporene + 2 H2O + Acceptor (R04798, EC 1.3.99.26, 1.3.99.28, 1.3.99.31). Catalysed by phytoene desaturase: crtI.
12. all-trans-Neurosporene => Lycopene. all-trans-Neurosporene + Reduced acceptor + Oxygen <=> Lycopene + Acceptor + 2 H2O (R04800, EC 1.3.99.26, 1.3.99.31). Catalysed by phytoene desaturase: crtI.

Reaction sequence 2
1. beta-Carotene => Echinenone. beta-Carotene + 2 Reduced acceptor + 2 Oxygen <=> Echinenone + 2 Acceptor + 3 H2O (R05345, EC 1.14.99.63). Catalysed by beta-carotene/zeaxanthin 4-ketolase: H9L05_01275.
2. Echinenone => Canthaxanthin. Echinenone + 2 Reduced acceptor + 2 Oxygen <=> Canthaxanthin + 2 Acceptor + 3 H2O (R07563, EC 1.14.99.63). Catalysed by beta-carotene/zeaxanthin 4-ketolase: H9L05_01275.
3. Canthaxanthin => Phoenicoxanthin. Canthaxanthin + 2 Reduced ferredoxin + H+ + Oxygen <=> Phoenicoxanthin + 2 Oxidized ferredoxin + H2O (R07568, EC 1.14.15.24). Catalysed by beta-carotene 3-hydroxylase: H9L05_01315.
4. Phoenicoxanthin => Astaxanthin. Phoenicoxanthin + 2 Reduced ferredoxin + H+ + Oxygen <=> Astaxanthin + 2 Oxidized ferredoxin + H2O (R07572, EC 1.14.15.24). Catalysed by beta-carotene 3-hydroxylase: H9L05_01315.

Reaction sequence 3
1. Lycopene <=> gamma-Carotene (R05341, EC 5.5.1.19). Catalysed by lycopene beta-cyclase: H9L05_08000.
2. gamma-Carotene <=> beta-Carotene (R03824, EC 5.5.1.19). Catalysed by lycopene beta-cyclase: H9L05_08000.
3. beta-Carotene => beta-Cryptoxanthin. beta-Carotene + 2 Reduced ferredoxin + H+ + Oxygen <=> beta-Cryptoxanthin + 2 Oxidized ferredoxin + H2O (R07558, EC 1.14.15.24). Catalysed by beta-carotene 3-hydroxylase: H9L05_01315.
4. beta-Cryptoxanthin => Zeaxanthin. beta-Cryptoxanthin + 2 Reduced ferredoxin + H+ + Oxygen <=> Zeaxanthin + 2 Oxidized ferredoxin + H2O (R07559, EC 1.14.15.24). Catalysed by beta-carotene 3-hydroxylase: H9L05_01315.

Reaction sequence 4 (genes listed for only part of it)
1. Lycopene => delta-Carotene. Reaction R06963. No gene is listed for this step.
2. delta-Carotene <=> alpha-Carotene (R06962, EC 5.5.1.19). Catalysed by lycopene beta-cyclase: H9L05_08000.
3. alpha-Carotene => Zeinoxanthin. alpha-Carotene + 2 Reduced ferredoxin + H+ + Oxygen <=> Zeinoxanthin + 2 Oxidized ferredoxin + H2O (R07530, EC 1.14.15.24). Catalysed by beta-carotene 3-hydroxylase: H9L05_01315.
4. Zeinoxanthin => Lutein. Reaction R07531. No gene is listed for this step.

Further reactions
* Prephytoene diphosphate => 15-cis-Phytoene. Prephytoene diphosphate <=> all-trans-Phytoene + Diphosphate (R07270, EC 2.5.1.32). Catalysed by 15-cis-phytoene synthase: H9L05_01295.
* all-trans-Neurosporene <=> beta-Zeacarotene (R04801, EC 5.5.1.19). Catalysed by lycopene beta-cyclase: H9L05_08000.
* beta-Zeacarotene <=> 7,8-Dihydro-beta-carotene (R07856, EC 5.5.1.19). Catalysed by lycopene beta-cyclase: H9L05_08000.
* (3R,2'S)-Myxol 2'-alpha-L-fucoside => (3S,2'S)-4-Ketomyxol 2'-alpha-L-fucoside. (3R,2'S)-Myxol 2'-alpha-L-fucoside + 2 Reduced acceptor + 2 Oxygen <=> (3S,2'S)-4-Ketomyxol 2'-alpha-L-fucoside + 2 Acceptor + 3 H2O (R07557, EC 1.14.99.64). Catalysed by beta-carotene/zeaxanthin 4-ketolase: H9L05_01275.
* alpha-Cryptoxanthin => Lutein. alpha-Cryptoxanthin + 2 Reduced ferredoxin + H+ + Oxygen <=> Lutein + 2 Oxidized ferredoxin + H2O (R07851, EC 1.14.15.24). Catalysed by beta-carotene 3-hydroxylase: H9L05_01315.
* Echinenone => 3'-Hydroxyechinenone. Echinenone + 2 Reduced ferredoxin + H+ + Oxygen <=> 3'-Hydroxyechinenone + 2 Oxidized ferredoxin + H2O (R07561, EC 1.14.15.24). Catalysed by beta-carotene 3-hydroxylase: H9L05_01315.
* 3'-Hydroxyechinenone => Phoenicoxanthin. 3'-Hydroxyechinenone + 2 Reduced acceptor + 2 Oxygen <=> Phoenicoxanthin + 2 Acceptor + 3 H2O (R07566, EC 1.14.99.64). Catalysed by beta-carotene/zeaxanthin 4-ketolase: H9L05_01275.
* 3'-Hydroxyechinenone => Adonixanthin. 3'-Hydroxyechinenone + 2 Reduced ferredoxin + H+ + Oxygen <=> Adonixanthin + 2 Oxidized ferredoxin + H2O (R07569, EC 1.14.15.24). Catalysed by beta-carotene 3-hydroxylase: H9L05_01315.
* Adonixanthin => Astaxanthin. Adonixanthin + 2 Reduced acceptor + 2 Oxygen <=> Astaxanthin + 2 Acceptor + 3 H2O (R07573, EC 1.14.99.64). Catalysed by beta-carotene/zeaxanthin 4-ketolase: H9L05_01275.
* Echinenone => 3-Hydroxyechinenone. Echinenone + 2 Reduced ferredoxin + H+ + Oxygen <=> 3-Hydroxyechinenone + 2 Oxidized ferredoxin + H2O (R07562, EC 1.14.15.24). Catalysed by beta-carotene 3-hydroxylase: H9L05_01315.
* 3-Hydroxyechinenone => Phoenicoxanthin. 3-Hydroxyechinenone + 2 Reduced acceptor + 2 Oxygen <=> Phoenicoxanthin + 2 Acceptor + 3 H2O (R07567, EC 1.14.99.63). Catalysed by beta-carotene/zeaxanthin 4-ketolase: H9L05_01275.
* 3-Hydroxyechinenone => Adonixanthin. 3-Hydroxyechinenone + 2 Reduced ferredoxin + H+ + Oxygen <=> Adonixanthin + 2 Oxidized ferredoxin + H2O (R07570, EC 1.14.15.24). Catalysed by beta-carotene 3-hydroxylase: H9L05_01315.
* Zeaxanthin => Adonixanthin. Zeaxanthin + 2 Reduced acceptor + 2 Oxygen <=> Adonixanthin + 2 Acceptor + 3 H2O (R07571, EC 1.14.99.64). Catalysed by beta-carotene/zeaxanthin 4-ketolase: H9L05_01275.
* beta-Cryptoxanthin => 3'-Hydroxyechinenone. beta-Cryptoxanthin + 2 Reduced acceptor + 2 Oxygen <=> 3'-Hydroxyechinenone + 2 Acceptor + 3 H2O (R07564, EC 1.14.99.63). Catalysed by beta-carotene/zeaxanthin 4-ketolase: H9L05_01275.
* beta-Cryptoxanthin => 3-Hydroxyechinenone. beta-Cryptoxanthin + 2 Reduced acceptor + 2 Oxygen <=> 3-Hydroxyechinenone + 2 Acceptor + 3 H2O (R07565, EC 1.14.99.64). Catalysed by beta-carotene/zeaxanthin 4-ketolase: H9L05_01275.

Name of this pathway: Carotenoid biosynthesis - Hymenobacter qilianensis
KEGG pathway hqi00906
Class: Metabolism > Metabolism of terpenoids and polyketides

Modules complete in this genome
* Lycopene biosynthesis, geranylgeranyl-PP => lycopene (M00097)
* Astaxanthin biosynthesis, beta-carotene => astaxanthin (M01044)
* Zeaxanthin biosynthesis, lycopene => beta-carotene => zeaxanthin (M01045)
